UMP biosynthesis via de novo pathway in Halodesulfovibrio spirochaetisodalis

Class: Pyrimidine metabolism. Proteins placed by automatic annotation (unreviewed entries).

Sub-pathway: (S)-dihydroorotate from bicarbonate
Step 1 of 3: carbamoyl-phosphate synthase (glutamine-hydrolyzing) (EC 6.3.5.5); glutaminase (EC 3.5.1.2). Genes: carA (SP90_08985, A0A1B7XCR8)
  hydrogencarbonate + L-glutamine + 2 ATP + H2O = carbamoyl phosphate + L-glutamate + 2 ADP + phosphate + 2 H(+) [RHEA:18633]
  L-glutamine + H2O = L-glutamate + NH4(+) [RHEA:15889]
Step 1 of 3: carbamoyl-phosphate synthase (glutamine-hydrolyzing) (EC 6.3.5.5); carbamoyl-phosphate synthase (ammonia) (EC 6.3.4.16). Genes: carB (SP90_04815, A0A1B7XH21)
  hydrogencarbonate + L-glutamine + 2 ATP + H2O = carbamoyl phosphate + L-glutamate + 2 ADP + phosphate + 2 H(+) [RHEA:18633]
  hydrogencarbonate + NH4(+) + 2 ATP = carbamoyl phosphate + 2 ADP + phosphate + 2 H(+) [RHEA:18029]
Step 2 of 3: aspartate carbamoyltransferase (EC 2.1.3.2). Genes: pyrB (SP90_09800, A0A1B7XC74)
  carbamoyl phosphate + L-aspartate = N-carbamoyl-L-aspartate + phosphate + H(+) [RHEA:20013]
Step 3 of 3: dihydroorotase (EC 3.5.2.3). Genes: pyrC (SP90_09805, A0A1B7XC96)
  (S)-dihydroorotate + H2O = N-carbamoyl-L-aspartate + H(+) [RHEA:24296]

Sub-pathway: UMP from orotate
Step 1 of 2: orotate phosphoribosyltransferase (EC 2.4.2.10). Genes: pyrE (SP90_01750, A0A1B7XMS4)
  orotidine 5'-phosphate + diphosphate = orotate + 5-phospho-alpha-D-ribose 1-diphosphate [RHEA:10380]
Step 2 of 2: orotidine-5'-phosphate decarboxylase (EC 4.1.1.23). Genes: pyrF (SP90_06775, A0A1B7XER0)
  orotidine 5'-phosphate + H(+) = UMP + CO2 [RHEA:11596]

Not placed at a step:
Member. Genes: pyrD (SP90_05215, A0A1B7XHB9)
  (S)-dihydroorotate + A = orotate + AH2 [RHEA:18073]
